Protein lipoylation via endogenous pathway in Orrella marina

Class: Protein modification. Proteins placed by automatic annotation (unreviewed entries).

Sub-pathway: protein N(6)-(lipoyl)lysine from octanoyl-[acyl-carrier-protein]
Step 1 of 2: lipoyl(octanoyl) transferase (EC 2.3.1.181). Genes: lipB (DBV39_13660, A0A2R4XLD2)
  octanoyl-[ACP] + L-lysyl-[protein] = N(6)-octanoyl-L-lysyl-[protein] + holo-[ACP] + H(+) [RHEA:17665]
Step 2 of 2: lipoyl synthase (EC 2.8.1.8). Genes: lipA (DBV39_13655, A0A2R4XLB7)
  [[Fe-S] cluster scaffold protein carrying a second [4Fe-4S](2+) cluster] + N(6)-octanoyl-L-lysyl-[protein] + 2 oxidized [2Fe-2S]-[ferredoxin] + 2 S-adenosyl-L-methionine + 4 H(+) = [[Fe-S] cluster scaffold protein] + N(6)-[(R)-dihydrolipoyl]-L-lysyl-[protein] + 4 Fe(3+) + 2 hydrogen sulfide + 2 5'-deoxyadenosine + 2 L-methionine + 2 reduced [2Fe-2S]-[ferredoxin] [RHEA:16585]
